A KEGG organism pathway
Organism: Meiothermus taiwanensis (Prokaryotes > Bacteria > Deinococcota > Meiothermus)
The steps and any description are KEGG's general ones. This genome's genes are matched to them by orthology.

Reactions:
* UDP-N-acetyl-alpha-D-glucosamine => UDP-3-O-(3-hydroxytetradecanoyl)-N-acetylglucosamine. (3R)-3-Hydroxytetradecanoyl-[acyl-carrier protein] + UDP-N-acetyl-alpha-D-glucosamine <=> Acyl-carrier protein + UDP-3-O-(3-hydroxytetradecanoyl)-N-acetylglucosamine (R04567, EC 2.3.1.129). Catalysed by UDP-N-acetylglucosamine acyltransferase: Mtai_v1c23650.
* UDP-3-O-(3-hydroxytetradecanoyl)-N-acetylglucosamine => UDP-3-O-(3-hydroxytetradecanoyl)-D-glucosamine. UDP-3-O-(3-hydroxytetradecanoyl)-N-acetylglucosamine + H2O <=> UDP-3-O-(3-hydroxytetradecanoyl)-D-glucosamine + Acetate (R04587, EC 3.5.1.108). Catalysed by UDP-3-O-[3-hydroxymyristoyl] N-acetylglucosamine deacetylase: Mtai_v1c23680.
* UDP-3-O-(3-hydroxytetradecanoyl)-D-glucosamine => UDP-2,3-bis(3-hydroxytetradecanoyl)glucosamine. UDP-3-O-(3-hydroxytetradecanoyl)-D-glucosamine + (3R)-3-Hydroxytetradecanoyl-[acyl-carrier protein] <=> UDP-2,3-bis(3-hydroxytetradecanoyl)glucosamine + Acyl-carrier protein (R04550, EC 2.3.1.191). Catalysed by UDP-3-O-[3-hydroxymyristoyl] glucosamine N-acyltransferase: Mtai_v1c23690.

The pathway described above: Lipopolysaccharide biosynthesis - Meiothermus taiwanensis
KEGG pathway mtai00540
Class: Metabolism > Glycan biosynthesis and metabolism
